# D-Amino acid metabolism - Paraconexibacter antarcticus
KEGG pathway parn00470
Organism: Paraconexibacter antarcticus (Prokaryotes > Bacteria > Actinomycetota > Paraconexibacter)
Genes are placed on KEGG's reference pathway by orthology. The organism may not use every step.
Class: Metabolism > Metabolism of other amino acids

## Reactions
* L-Alanine <=> D-Alanine (R00401, EC 5.1.1.1). Catalysed by alanine racemase: alr (NBH00_12460).
* D-Alanine => D-Alanyl-D-alanine. ATP + 2 D-Alanine <=> ADP + Orthophosphate + D-Alanyl-D-alanine (R01150, EC 6.3.2.4). Catalysed by D-alanine-D-alanine ligase: NBH00_25080, NBH00_00090.
* D-Glutamine => D-Glutamate. D-Glutamine + H2O <=> D-Glutamate + Ammonia (R01579, EC 3.5.1.2). Catalysed by phosphoribosylformylglycinamidine synthase subunit PurQ / glutaminase: purQ (NBH00_01170).
* D-Glutamate => UDP-N-acetylmuramoyl-L-alanyl-D-glutamate. ATP + UDP-N-acetylmuramoyl-L-alanine + D-Glutamate <=> ADP + Orthophosphate + UDP-N-acetylmuramoyl-L-alanyl-D-glutamate (R02783, EC 6.3.2.9). Catalysed by UDP-N-acetylmuramoylalanine--D-glutamate ligase: NBH00_17575.
* L-Glutamate <=> D-Glutamate (R00260, EC 5.1.1.3). Catalysed by glutamate racemase: murI (NBH00_12360).
* LL-2,6-Diaminoheptanedioate <=> meso-2,6-Diaminoheptanedioate (R02735, EC 5.1.1.7). Catalysed by diaminopimelate epimerase: dapF (NBH00_15670).
* meso-2,6-Diaminoheptanedioate => L-Lysine. meso-2,6-Diaminoheptanedioate <=> L-Lysine + CO2 (R00451, EC 4.1.1.20). Catalysed by diaminopimelate decarboxylase: lysA (NBH00_10215).
